Phenylalanine metabolism - Denitratisoma oestradiolicum
KEGG pathway doe00360
Organism: Denitratisoma oestradiolicum (Prokaryotes > Bacteria > Betaproteobacteria > Denitratisoma)
Genes are placed on KEGG's reference pathway by orthology. The organism may not use every step.
Class: Metabolism > Amino acid metabolism

Reactions:
trans-Cinnamate => cis-3-(3-Carboxyethenyl)-3,5-cyclohexadiene-1,2-diol. trans-Cinnamate + Oxygen + NADH + H+ <=> cis-3-(3-Carboxyethenyl)-3,5-cyclohexadiene-1,2-diol + NAD+ (R06783, EC 1.14.12.19). Catalysed by 3-phenylpropionate/trans-cinnamate dioxygenase ferredoxin component: DENOEST_3808.
2-(1,2-Epoxy-1,2-dihydrophenyl)acetyl-CoA <=> 2-Oxepin-2(3H)-ylideneacetyl-CoA (R09837, EC 5.3.3.18). Catalysed by 2-(1,2-epoxy-1,2-dihydrophenyl)acetyl-CoA isomerase: DENOEST_2645, DENOEST_2958, DENOEST_3666.
3-Oxo-5,6-dehydrosuberyl-CoA => 5-Carboxy-2-pentenoyl-CoA. 3-Oxo-5,6-dehydrosuberyl-CoA + CoA <=> 5-Carboxy-2-pentenoyl-CoA + Acetyl-CoA (R09839, EC 2.3.1.223). Catalysed by 2-(1,2-epoxy-1,2-dihydrophenyl)acetyl-CoA isomerase: DENOEST_2645, DENOEST_2958, DENOEST_3666.
(3S)-3-Hydroxyadipyl-CoA => 3-Oxoadipyl-CoA. (3S)-3-Hydroxyadipyl-CoA + NAD+ <=> 3-Oxoadipyl-CoA + NADH + H+ (R06941, EC 1.1.1.157). Catalysed by 3-hydroxybutyryl-CoA dehydrogenase: hbd (DENOEST_3159).
Phenylpropanoate => cis-3-(Carboxy-ethyl)-3,5-cyclo-hexadiene-1,2-diol. Phenylpropanoate + Oxygen + NADH + H+ <=> cis-3-(Carboxy-ethyl)-3,5-cyclo-hexadiene-1,2-diol + NAD+ (R06782, EC 1.14.12.19). Catalysed by 3-phenylpropionate/trans-cinnamate dioxygenase ferredoxin component: DENOEST_3808.
Phenylacetyl-CoA => Phenylglyoxylyl-CoA. Phenylacetyl-CoA + H2O + 2 Quinone <=> Phenylglyoxylyl-CoA + 2 Hydroquinone (R07222, EC 1.17.5.1). Catalysed by phenylacetyl-CoA:acceptor oxidoreductase 26-kDa subunit: DENOEST_1289.
Phenylglyoxylyl-CoA => alpha-Oxo-benzeneacetic acid. Phenylglyoxylyl-CoA + H2O <=> alpha-Oxo-benzeneacetic acid + CoA (R07294, EC 3.1.2.25). Catalysed by phenylacetyl-CoA:acceptor oxidoreductase 26-kDa subunit: DENOEST_1289.
Phenylpyruvate <=> L-Phenylalanine. L-Phenylalanine + 2-Oxoglutarate <=> Phenylpyruvate + L-Glutamate (R00694, EC 2.6.1.57, 2.6.1.9). Catalysed by histidinol-phosphate aminotransferase: hisC (DENOEST_2609), hisC (DENOEST_2804); aromatic-amino-acid transaminase: tyrB (DENOEST_1656).
D-Phenylalanine <=> Phenylpyruvate. D-Phenylalanine + 2-Oxoglutarate <=> Phenylpyruvate + D-Glutamate (R01582, EC 2.6.1.21). Catalysed by D-alanine transaminase: DENOEST_3305.
2-Phenylacetamide => Phenylacetic acid. 2-Phenylacetamide + H2O <=> Phenylacetic acid + Ammonia (R02540, EC 3.5.1.4). Catalysed by amidase: DENOEST_2176.
L-Phenylalanine => 2-Phenylacetamide. L-Phenylalanine + Oxygen <=> 2-Phenylacetamide + CO2 (R00698, EC 1.11.1.21). Catalysed by catalase-peroxidase: DENOEST_3811.
Phenethylamine <=> Phenylacetaldehyde. Phenethylamine + Oxygen + H2O <=> Phenylacetaldehyde + Ammonia + Hydrogen peroxide (R02613, EC 1.4.3.4). Catalysed by monoamine oxidase: DENOEST_2406.
Phenylethyl alcohol <=> Phenylacetaldehyde. Phenylethyl alcohol + NAD+ <=> Phenylacetaldehyde + NADH + H+ (R02611, EC 1.1.1.90). Catalysed by aryl-alcohol dehydrogenase: xylB (DENOEST_1231).
